DUMP biosynthesis in Methylobacterium aquaticum

Class: Pyrimidine metabolism. Proteins placed by automatic annotation (unreviewed entries).

Sub-pathway: dUMP from dCTP (dUTP route)
Step 2 of 2: dUTP diphosphatase (EC 3.6.1.23). Genes: dut (Maq22A_3p50070, A0A0C6FXJ9)
  dUTP + H2O = dUMP + diphosphate + H(+) [RHEA:10248]
